Cell wall organisation > cellulose > cellulose synthase complex (CSC) > CSC assembly
Chlamydomonas reinhardtii, MapMan bin assignment (PLAZA 5.0)

Identifier: 21.1.1.2
Parent bin: Cell wall organisation > cellulose > cellulose synthase complex (CSC)
Child terms with annotated genes: Cell wall organisation > cellulose > cellulose synthase complex (CSC) > CSC assembly > regulatory protein (STELLO) (2)

Cell wall organisation > cellulose > cellulose synthase complex (CSC) > CSC assembly > regulatory protein (STELLO) (2):
- CHLRE_18g748697v5 (uncharacterized protein)
- CHLRE_06g260650v5 (uncharacterized protein)
